# TCA Cycle (SMP0496923)

Organism: Vibrio fluvialis PG41
Category: Metabolite Pathway / Metabolic
Propagated by homology from SMP0000802

## Summary
The citric acid cycle (also named tricarboxylic acid (TCA) cycle or the Krebs cycle), is a collection of 9 enzyme-catalyzed chemical reactions that occur in all living cells undergoing aerobic respiration. The citric acid cycle itself was officially identified in 1937 by Hans Adolf Krebs, who received the Nobel Prize for this discovery in 1953. In eukaryotes, the citric acid cycle occurs in the mitochondria. In prokaryotes, the TCA cycle occurs in the cytoplasm. The TCA cycle starts with acetyl-CoA, which is the “fuel†for the entire cycle. This important molecule comes from the breakdown of glycogen (a stored form of glucose), fats, and many amino acids. At beginning, acetyl-CoA first transfers its 2-carbon acetyl group to the 4-carbon acceptor compound called oxaloacetate to form the 6-carbon compound (citrate) for which the cycle is named. The resulting citrate will have numbers of chemical transformations, whereby it loses one carboxyl group (leading to the 5-carbon compound called alpha-ketoglutarate) and then a second carboxyl group (leading to the 4-carbon compound called succinate). Succinate molecule is further oxidized to fumarate, then malate and finally oxaloacetate. The regeneration of the 4-carbon oxaloacetate, allows the TCA cycle to continue. Oxidation step generates energy that is transferring energy-rich electrons for NAD+ to form NADH in TCA cycle. Each acetyl group will generate 3 NADH in TCA cycle.

## Proteins
3-isopropylmalate dehydratase large subunit; 3-isopropylmalate dehydrogenase; Glutamate 5-kinase; Acetyltransferase component of pyruvate dehydrogenase complex; Soluble pyridine nucleotide transhydrogenase; Fumarate reductase flavoprotein subunit; succinate dehydrogenase; Succinate dehydrogenase hydrophobic membrane anchor subunit; Citrate synthase; Malate dehydrogenase; Fumarate hydratase class I; Fumarate hydratase class II; Pyruvate dehydrogenase; Succinate dehydrogenase cytochrome b556 subunit

## Genes in the diagram
leuC

## Compounds and other labels in the diagram
2Fe-2S; 3-isopropylmalate dehydrogenase ; 3Fe-4S iron-sulfur cluster; 4Fe-4S; Acetyl-CoA; Adenosine diphosphate; Adenosine triphosphate; Aspartate; Carbon dioxide; cis-Aconitic acid; Citric acid; Coenzyme A; D-threo-Isocitric acid; FAD; ferroheme b; Fumaric acid; Hydrogen Ion; Hydroquinone; L-Malic acid; NAD; NADH; NADP; NADPH; Ornithine; Oxalacetic acid; Oxoglutaric acid; Phosphate; Protein; Quinone; Succinic acid; Succinyl-CoA; Ubiquinol-1; Ubiquinone-1; Water

## Reactions among these elements
1. L-Malic acid + NAD => Oxalacetic acid + NADH + Hydrogen Ion; enzyme: malate dehydrogenase, Malate dehydrogenase
2. Oxalacetic acid + Water + Acetyl-CoA => Citric acid + Coenzyme A + Hydrogen Ion; enzyme: citrate synthase
3. Oxalacetic acid => Citric acid
4. Quinone + Succinic acid <=> Fumaric acid + Hydroquinone; enzyme: Succinate dehydrogenase